Pathway: RNA degradation - Rhodococcus rhodochrous
KEGG pathway rrt03018
Organism: Rhodococcus rhodochrous (Prokaryotes > Bacteria > Actinomycetota > Rhodococcus)
The steps and any description are KEGG's general ones. This genome's genes are matched to them by orthology.
Class: Genetic Information Processing > Folding, sorting and degradation

[Genes]
ppk (4535765_03147): polyphosphate kinase [K00937; EC 2.7.4.1]
pnp (4535765_01984): polynucleotide phosphorylase [K00962; EC 2.7.7.8]
cca (4535765_04907): tRNA nucleotidyltransferase [K00970; EC 2.7.7.19]
eno (4535765_01134): phosphopyruvate hydratase [K01689; EC 4.2.1.11]
rho (4535765_01683): transcription termination factor Rho [K03628]
recQ_1 (4535765_01876): putative ATP-dependent DNA helicase [K03654; EC 5.6.2.4]
recQ_2 (4535765_02151): ATP-dependent DNA helicase RecQ [K03654; EC 5.6.2.4]
dnaK_1 (4535765_01541): molecular chaperone DnaK [K04043]
dnaK1 (4535765_04048): molecular chaperone DnaK [K04043]
groEL (4535765_03475): molecular chaperone GroEL [K04077; EC 5.6.1.7]
groEL2 (4535765_03832): molecular chaperone GroEL [K04077; EC 5.6.1.7]
deaD (4535765_01404): dead/deah box helicase [K05592; EC 5.6.2.7]
rng (4535765_01864): ribonuclease E/G [K08300; EC 3.1.26.12]
4535765_03118: polyphosphate kinase 2 [K22468; EC 2.7.4.34]
